One subsystem of AGORA2 Streptococcus oralis ERR2221353, a genome-scale metabolic model of Streptococcus oralis ERR2221353, version 2.01: 16 reactions and 18 genes.

1. N-Acetylneuraminate lyase, EC 4.1.3.3
   N-acetylneuraminate => N-acetyl-D-mannosamine + Pyruvate  (cytosol)
   Genes: ERR2221353.contigs.RAST.CDS.632
   Rhea 23299; KEGG R01811; MetaNetX MNXR95296

2. N-Acetyl-D-Mannosamine Kinase, EC 2.7.1.60
   N-acetyl-D-mannosamine + ATP => N-acetyl-D-mannosamine 6-phosphate(2-) + ADP + H+  (cytosol)
   Genes: ERR2221353.contigs.RAST.CDS.631 or ERR2221353.contigs.RAST.CDS.1610 or ERR2221353.contigs.RAST.CDS.276
   Rhea 25256; KEGG R02705; MetaNetX MNXR95805

3. N-acetylmannosamine 6-phosphate epimerase, EC 5.1.3.9
   N-acetyl-D-mannosamine 6-phosphate(2-) <=> N-acetyl-D-glucosamine 6-phosphate(2-)  (cytosol)
   Genes: ERR2221353.contigs.RAST.CDS.638
   MetaNetX MNXR81674

4. N-Acetylglucosamine-6-Phosphate Deacetylase, EC 3.5.1.25
   N-acetyl-D-glucosamine 6-phosphate(2-) + H2O => Acetate + D-Glucosamine 6-phosphate  (cytosol)
   Genes: ERR2221353.contigs.RAST.CDS.1200
   Rhea 22939; KEGG R02059; MetaNetX MNXR95528

5. Glucosamine-6-Phosphate Deaminase, EC 3.5.99.6
   D-Glucosamine 6-phosphate + H2O => D-Fructose 6-phosphate + Ammonium  (cytosol)
   Genes: ERR2221353.contigs.RAST.CDS.1923
   Rhea 12175; KEGG R00765; MetaNetX MNXR99905

6. Glutamine-Fructose-6-Phosphate Transaminase, EC 2.6.1.16
   D-Fructose 6-phosphate + L-glutamine => D-Glucosamine 6-phosphate + L-glutamate  (cytosol)
   Genes: ERR2221353.contigs.RAST.CDS.1466
   MetaNetX MNXR100107

7. UDP-N-acetyl-D-glucosamine 2-epimerase (Hydrolysis), EC 3.2.1.183, 5.1.3.14, 5.1.3.7
   H2O + UDP-N-acetyl-alpha-D-glucosamine(2-) <=> N-acetyl-D-mannosamine + H+ + UDP  (cytosol)
   Genes: ERR2221353.contigs.RAST.CDS.439 or ERR2221353.contigs.RAST.CDS.290
   KEGG R00414; MetaNetX MNXR105025

8. Hexosaminidase, EC 3.2.1.52
   N,N-diacetylchitobiose + H2O <=> 2 N-acetyl-D-glucosamine  (cytosol)
   Genes: ERR2221353.contigs.RAST.CDS.1440
   MetaNetX MNXR5635

9. N-Acetylglucosamine Kinase, EC 2.7.1.59
   N-acetyl-D-glucosamine + ATP => N-acetyl-D-glucosamine 6-phosphate(2-) + ADP + H+  (cytosol)
   Rhea 17420; KEGG R01201; MetaNetX MNXR95249

10. CMP Sialic Acid Synthase, EC 2.7.7.43
   N-acetylneuraminate + CTP => CMP-N-acetyl-beta-neuraminate(2-) + Diphosphate  (cytosol)
   Genes: ERR2221353.contigs.RAST.CDS.1271
   MetaNetX MNXR68555

11. UDP-N-Acetylglucosamine Diphosphorylase, EC 2.7.7.23
   N-Acetyl-D-glucosamine 1-phosphate + H+ + UTP => Diphosphate + UDP-N-acetyl-alpha-D-glucosamine(2-)  (cytosol)
   Genes: ERR2221353.contigs.RAST.CDS.807 and ERR2221353.contigs.RAST.CDS.807
   MetaNetX MNXR105033

12. UDP-N-acetylglucosamine 2-epimerase, EC 5.1.3.14
   UDP-N-acetyl-alpha-D-glucosamine(2-) <=> UDP-N-acetyl-D-mannosamine  (cytosol)
   Genes: ERR2221353.contigs.RAST.CDS.439 or ERR2221353.contigs.RAST.CDS.290
   MetaNetX MNXR55976

13. beta-1,4-N-acetylmannosaminyltransferase, EC 2.4.1.187
   UDP-N-acetyl-D-mannosamine + Undecaprenyl diphospho N-acetyl-glucosamine <=> N-Acetyl-beta-D-mannosaminyl-1,4-N-acetyl-D- glucosaminyldiphosphoundecaprenol + H+ + UDP  (cytosol)
   Genes: ERR2221353.contigs.RAST.CDS.441
   MetaNetX MNXR71097

14. UDP-N-Acetylglucosamine 4-Epimerase, EC 5.1.3.7
   UDP-N-acetyl-alpha-D-glucosamine(2-) <=> UDP-N-acetyl-D-galactosamine(2-)  (cytosol)
   Genes: ERR2221353.contigs.RAST.CDS.1811
   MetaNetX MNXR55978

15. UDP-N-acetylglucosamine 1-carboxyvinyltransferase (EC 2.5.1.7)
   Phosphoenolpyruvate + UDP-N-acetyl-alpha-D-glucosamine(2-) <=> phosphate + UDP-N-acetyl-3-O-(1-carboxyvinyl)-D-glucosamine  (cytosol)
   Genes: ERR2221353.contigs.RAST.CDS.903 or ERR2221353.contigs.RAST.CDS.1891
   MetaNetX MNXR55980

16. UDPgalactopyranose mutase, EC 5.4.99.9
   UDP-D-galactose(2-) => UDP-D-galacto-1,4-furanose  (cytosol)
   Genes: ERR2221353.contigs.RAST.CDS.433
   MetaNetX MNXR55999

Subsystem: Aminosugar metabolism